1-deoxy-D-xylulose 5-phosphate biosynthesis in Neisseria shayeganii 871

Class: Metabolic intermediate biosynthesis. Proteins placed by automatic annotation (unreviewed entries).

Sub-pathway: 1-deoxy-D-xylulose 5-phosphate from D-glyceraldehyde 3-phosphate and pyruvate
Step 1 of 1: 1-deoxy-D-xylulose-5-phosphate synthase (EC 2.2.1.7). Genes: dxs (HMPREF9371_2032, G4CK92)
  D-glyceraldehyde 3-phosphate + pyruvate + H(+) = 1-deoxy-D-xylulose 5-phosphate + CO2 [RHEA:12605]
